One subsystem of EMBL GEMs Dyella jiangningensis SBZ 3 12, a genome-scale metabolic model of Dyella jiangningensis SBZ 3 12: 113 reactions and 45 genes.
The model file names no subsystems; reactions are grouped by the subsystem or pathway that their identifiers have in BiGG, VMH, KEGG or MetaCyc, so a group may be only a fragment of its pathway.

- Acetoacetyl-ACP + H+ + NADPH <=> (3R)-3-Hydroxyacyl-[acyl-carrier protein] + NADP+ in the cytosol. 3-oxoacyl-[acyl-carrier-protein] reductase (n-C4:0) (EC 1.1.1.100), encoded by WP_038615464.1 or WP_038616853.1 or WP_038618360.1 or WP_038622320.1 or WP_038622870.1.
- (3R)-3-Hydroxyacyl-[acyl-carrier protein] => But-2-enoyl-[acyl-carrier protein] + H2O in the cytosol. 3-hydroxyacyl-[acyl-carrier-protein] dehydratase (n-C4:0) (EC 4.2.1.58), encoded by WP_038615078.1 or WP_038620316.1.
- But-2-enoyl-[acyl-carrier protein] + H+ + NADH => Butyryl-ACP (n-C4:0ACP) + NAD+ in the cytosol. Enoyl-[acyl-carrier-protein] reductase (NADH) (n-C4:0) (EC 2.3.1.-), encoded by WP_038615941.1.
- Butyryl-ACP (n-C4:0ACP) + H+ + Malonyl-[acyl-carrier protein] => 3-Oxohexanoyl-[acyl-carrier protein] + Acyl carrier protein + CO2 in the cytosol. 3-oxoacyl-[acyl-carrier-protein] synthase (n-C6:0) (EC 2.3.1.86), encoded by WP_038615081.1 or WP_038616151.1 or WP_038616849.1 or WP_038616859.1 or WP_038624917.1.
- 3-Oxohexanoyl-[acyl-carrier protein] + H+ + NADPH <=> (R)-3-Hydroxyhexanoyl-[acyl-carrier protein] + NADP+ in the cytosol. 3-oxoacyl-[acyl-carrier-protein] reductase (n-C6:0) (EC 2.3.1.86), encoded by WP_038615464.1 or WP_038616853.1 or WP_038618360.1 or WP_038622320.1 or WP_038622870.1.
- (R)-3-Hydroxyhexanoyl-[acyl-carrier protein] => H2O + Trans-Hex-2-enoyl-[acyl-carrier protein] in the cytosol. 3-hydroxyacyl-[acyl-carrier-protein] dehydratase (n-C6:0) (EC 4.2.1.59), encoded by WP_038615078.1 or WP_038620316.1.
- H+ + NADH + Trans-Hex-2-enoyl-[acyl-carrier protein] => Hexanoyl-ACP (n-C6:0ACP) + NAD+ in the cytosol. Enoyl-[acyl-carrier-protein] reductase (NADH) (n-C6:0) (EC 2.3.1.-), encoded by WP_038615941.1.
- H+ + Hexanoyl-ACP (n-C6:0ACP) + Malonyl-[acyl-carrier protein] => 3-Oxooctanoyl-[acyl-carrier protein] + Acyl carrier protein + CO2 in the cytosol. 3-oxoacyl-[acyl-carrier-protein] synthase (n-C8:0) (EC 2.3.1.86), encoded by WP_038615081.1 or WP_038616151.1 or WP_038616849.1 or WP_038616859.1 or WP_038624917.1.
- 3-Oxooctanoyl-[acyl-carrier protein] + H+ + NADPH <=> (R)-3-Hydroxyoctanoyl-[acyl-carrier protein] + NADP+ in the cytosol. 3-oxoacyl-[acyl-carrier-protein] reductase (n-C8:0) (EC 2.3.1.86), encoded by WP_038615464.1 or WP_038616853.1 or WP_038618360.1 or WP_038622320.1 or WP_038622870.1.
- (R)-3-Hydroxyoctanoyl-[acyl-carrier protein] => H2O + Trans-Oct-2-enoyl-[acyl-carrier protein] in the cytosol. 3-hydroxyacyl-[acyl-carrier-protein] dehydratase (n-C8:0) (EC 4.2.1.59), encoded by WP_038615078.1 or WP_038620316.1.
- H+ + NADH + Trans-Oct-2-enoyl-[acyl-carrier protein] => NAD+ + Octanoyl-ACP (n-C8:0ACP) in the cytosol. Enoyl-[acyl-carrier-protein] reductase (NADH) (n-C8:0) (EC 2.3.1.-), encoded by WP_038615941.1.
- H+ + Malonyl-[acyl-carrier protein] + Octanoyl-ACP (n-C8:0ACP) => 3-Oxodecanoyl-[acyl-carrier protein] + Acyl carrier protein + CO2 in the cytosol. 3-oxoacyl-[acyl-carrier-protein] synthase (n-C10:0) (EC 2.3.1.86), encoded by WP_038615081.1 or WP_038616151.1 or WP_038616849.1 or WP_038616859.1 or WP_038624917.1.
- 3-Oxodecanoyl-[acyl-carrier protein] + H+ + NADPH <=> (R)-3-Hydroxydecanoyl-[acyl-carrier protein] + NADP+ in the cytosol. 3-oxoacyl-[acyl-carrier-protein] reductase (n-C10:0) (EC 2.3.1.86), encoded by WP_038615464.1 or WP_038616853.1 or WP_038618360.1 or WP_038622320.1 or WP_038622870.1.
- (R)-3-Hydroxydecanoyl-[acyl-carrier protein] => H2O + Trans-Dec-2-enoyl-[acyl-carrier protein] in the cytosol. 3-hydroxyacyl-[acyl-carrier-protein] dehydratase (n-C10:0) (EC 4.2.1.59), encoded by WP_038615078.1 or WP_038620316.1.
- H+ + NADH + Trans-Dec-2-enoyl-[acyl-carrier protein] => Decanoyl-ACP (n-C10:0ACP) + NAD+ in the cytosol. Enoyl-[acyl-carrier-protein] reductase (NADH) (n-C10:0) (EC 2.3.1.-), encoded by WP_038615941.1.
- Decanoyl-ACP (n-C10:0ACP) + H+ + Malonyl-[acyl-carrier protein] => 3-Oxododecanoyl-[acyl-carrier protein] + Acyl carrier protein + CO2 in the cytosol. 3-oxoacyl-[acyl-carrier-protein] synthase (n-C12:0) (EC 2.3.1.86), encoded by WP_038615081.1 or WP_038616151.1 or WP_038616849.1 or WP_038616859.1 or WP_038624917.1.
- 3-Oxododecanoyl-[acyl-carrier protein] + H+ + NADPH <=> (R)-3-Hydroxydodecanoyl-[acyl-carrier protein] + NADP+ in the cytosol. 3-oxoacyl-[acyl-carrier-protein] reductase (n-C12:0) (EC 2.3.1.86), encoded by WP_038615464.1 or WP_038616853.1 or WP_038618360.1 or WP_038622320.1 or WP_038622870.1.
- (R)-3-Hydroxydodecanoyl-[acyl-carrier protein] => H2O + Trans-Dodec-2-enoyl-[acyl-carrier protein] in the cytosol. 3-hydroxyacyl-[acyl-carrier-protein] dehydratase (n-C12:0) (EC 4.2.1.59), encoded by WP_038615078.1 or WP_038620316.1.
- H+ + NADH + Trans-Dodec-2-enoyl-[acyl-carrier protein] => Dodecanoyl-ACP (n-C12:0ACP) + NAD+ in the cytosol. Enoyl-[acyl-carrier-protein] reductase (NADH) (n-C12:0) (EC 2.3.1.-), encoded by WP_038615941.1.
- Dodecanoyl-ACP (n-C12:0ACP) + H+ + Malonyl-[acyl-carrier protein] => 3-Oxotetradecanoyl-[acyl-carrier protein] + Acyl carrier protein + CO2 in the cytosol. 3-oxoacyl-[acyl-carrier-protein] synthase (n-C14:0) (EC 2.3.1.86), encoded by WP_038615081.1 or WP_038616151.1 or WP_038616849.1 or WP_038616859.1 or WP_038624917.1.
- 3-Oxotetradecanoyl-[acyl-carrier protein] + H+ + NADPH <=> (R)-3-Hydroxytetradecanoyl-[acyl-carrier protein] + NADP+ in the cytosol. 3-oxoacyl-[acyl-carrier-protein] reductase (n-C14:0) (EC 2.3.1.86), encoded by WP_038615464.1 or WP_038616853.1 or WP_038618360.1 or WP_038622320.1 or WP_038622870.1.
- (R)-3-Hydroxytetradecanoyl-[acyl-carrier protein] => H2O + Trans-Tetradec-2-enoyl-[acyl-carrier protein] in the cytosol. 3-hydroxyacyl-[acyl-carrier-protein] dehydratase (n-C14:0) (EC 4.2.1.59), encoded by WP_038615078.1 or WP_038620316.1.
- H+ + NADH + Trans-Tetradec-2-enoyl-[acyl-carrier protein] => Myristoyl-ACP (n-C14:0ACP) + NAD+ in the cytosol. Enoyl-[acyl-carrier-protein] reductase (NADH) (n-C14:0) (EC 2.3.1.-), encoded by WP_038615941.1.
- H+ + Malonyl-[acyl-carrier protein] + Myristoyl-ACP (n-C14:0ACP) => 3-Oxohexadecanoyl-[acyl-carrier protein] + Acyl carrier protein + CO2 in the cytosol. 3-oxoacyl-[acyl-carrier-protein] synthase (n-C16:0) (EC 2.3.1.86), encoded by WP_038615081.1 or WP_038616151.1 or WP_038616849.1 or WP_038616859.1 or WP_038624917.1.
- 3-Oxohexadecanoyl-[acyl-carrier protein] + H+ + NADPH <=> R-3-hydroxypalmitoyl-[acyl-carrier protein] + NADP+ in the cytosol. 3-oxoacyl-[acyl-carrier-protein] reductase (n-C16:0) (EC 2.3.1.86), encoded by WP_038615464.1 or WP_038616853.1 or WP_038618360.1 or WP_038622320.1 or WP_038622870.1.
- R-3-hydroxypalmitoyl-[acyl-carrier protein] => H2O + Trans-Hexadec-2-enoyl-[acyl-carrier protein] in the cytosol. 3-hydroxyacyl-[acyl-carrier-protein] dehydratase (n-C16:0) (EC 4.2.1.59), encoded by WP_038615078.1 or WP_038620316.1.
- H+ + NADH + Trans-Hexadec-2-enoyl-[acyl-carrier protein] => NAD+ + Palmitoyl-ACP (n-C16:0ACP) in the cytosol. Enoyl-[acyl-carrier-protein] reductase (NADH) (n-C16:0) (EC 1.3.1.9), encoded by WP_038615941.1.
- H+ + Malonyl-[acyl-carrier protein] + Palmitoyl-ACP (n-C16:0ACP) => 3-Oxooctadecanoyl-[acyl-carrier protein] + Acyl carrier protein + CO2 in the cytosol. 3-oxoacyl-[acyl-carrier-protein] synthase (n-C18:0) (EC 2.3.1.41), encoded by WP_038615081.1 or WP_038616151.1 or WP_038616849.1 or WP_038616859.1 or WP_038624917.1.
- 3-Oxooctadecanoyl-[acyl-carrier protein] + H+ + NADPH <=> (R)-3-Hydroxyoctadecanoyl-[acyl-carrier protein] + NADP+ in the cytosol. 3-oxoacyl-[acyl-carrier-protein] reductase (n-C18:0) (EC 1.1.1.100), encoded by WP_038615464.1 or WP_038616853.1 or WP_038618360.1 or WP_038622320.1 or WP_038622870.1.
- (R)-3-Hydroxyoctadecanoyl-[acyl-carrier protein] => H2O + Trans-octadec-2-enoyl-[acyl-carrier protein] in the cytosol. 3-hydroxyacyl-[acyl-carrier-protein] dehydratase (n-C18:0) (EC 4.2.1.61), encoded by WP_038615078.1 or WP_038620316.1.
- H+ + NADH + Trans-octadec-2-enoyl-[acyl-carrier protein] => NAD+ + Octadecanoyl-ACP (n-C18:0ACP) in the cytosol. Enoyl-[acyl-carrier-protein] reductase (NADH) (n-C18:0) (EC 1.3.1.9), encoded by WP_038615941.1.
- Acyl carrier protein + ATP + Tetradecanoate (n-C14:0) => AMP + Myristoyl-ACP (n-C14:0ACP) + Diphosphate in the cytosol. Acyl-[acyl-carrier-protein] synthetase (n-C14:0) (EC 6.2.1.20), encoded by WP_038622478.1.
- H2O + Myristoyl-ACP (n-C14:0ACP) => Acyl carrier protein + H+ + Tetradecanoate (n-C14:0) in the cytosol. Fatty-acyl-ACP hydrolase (EC 3.1.2.14), encoded by WP_038621981.1.
- Acyl carrier protein + ATP + Tetradecenoate (n-C14:1) => AMP + Diphosphate + Cis-tetradec-7-enoyl-[acyl-carrier protein] (n-C14:1) in the cytosol. Acyl-[acyl-carrier-protein] synthetase  (n-C14:1) (EC 6.2.1.20), encoded by WP_038622478.1.
- H+ + Malonyl-[acyl-carrier protein] + Cis-tetradec-7-enoyl-[acyl-carrier protein] (n-C14:1) => 3-oxo-cis-palm-9-eoyl-[acyl-carrier protein] + Acyl carrier protein + CO2 in the cytosol. 3-oxoacyl-[acyl-carrier-protein] synthase (n-C16:1) (EC 2.3.1.41), encoded by WP_038615081.1 or WP_038616151.1 or WP_038616849.1 or WP_038624917.1.
- 3-oxo-cis-palm-9-eoyl-[acyl-carrier protein] + H+ + NADPH => (R)-3-hydroxy-cis-palm-9-eoyl-[acyl-carrier protein] + NADP+ in the cytosol. 3-oxoacyl-[acyl-carrier-protein] reductase (n-C16:1) (EC 1.1.1.100), encoded by WP_038615464.1 or WP_038616853.1 or WP_038618360.1 or WP_038622320.1 or WP_038622870.1.
- (R)-3-hydroxy-cis-palm-9-eoyl-[acyl-carrier protein] => H2O + Trans-3-cis-9-palmitoleoyl-[acyl-carrier protein] in the cytosol. 3-hydroxyacyl-[acyl-carrier-protein] dehydratase (n-C16:1) (EC 4.2.1.61), encoded by WP_038615078.1 or WP_038620316.1.
- H+ + NADH + Trans-3-cis-9-palmitoleoyl-[acyl-carrier protein] => Cis-hexadec-9-enoyl-[acyl-carrier protein] (n-C16:1) + NAD+ in the cytosol. Enoyl-[acyl-carrier-protein] reductase (NADH) (n-C16:1) (EC 1.3.1.9), encoded by WP_038615941.1.
- H+ + Cis-hexadec-9-enoyl-[acyl-carrier protein] (n-C16:1) + Malonyl-[acyl-carrier protein] => 3-oxo-cis-vacc-11-enoyl-[acyl-carrier protein] + Acyl carrier protein + CO2 in the cytosol. 3-oxoacyl-[acyl-carrier-protein] synthase (n-C18:1) (EC 2.3.1.179), encoded by WP_038615081.1 or WP_038616151.1 or WP_038616849.1 or WP_038616859.1 or WP_038624917.1.
- 3-oxo-cis-vacc-11-enoyl-[acyl-carrier protein] + H+ + NADPH => (R)-3-hydroxy-cis-vacc-11-enoyl-[acyl-carrier protein] + NADP+ in the cytosol. 3-oxoacyl-[acyl-carrier-protein] reductase (n-C18:1) (EC 1.1.1.100), encoded by WP_038615464.1 or WP_038616853.1 or WP_038618360.1 or WP_038622320.1 or WP_038622870.1.
- (R)-3-hydroxy-cis-vacc-11-enoyl-[acyl-carrier protein] => H2O + Trans-3-cis-11-vacceoyl-[acyl-carrier protein] in the cytosol. 3-hydroxyacyl-[acyl-carrier-protein] dehydratase (n-C18:1) (EC 4.2.1.61), encoded by WP_038615078.1 or WP_038620316.1.
- H+ + NADH + Trans-3-cis-11-vacceoyl-[acyl-carrier protein] => NAD+ + Cis-octadec-11-enoyl-[acyl-carrier protein] (n-C18:1) in the cytosol. Enoyl-[acyl-carrier-protein] reductase (NADH) (n-C18:1) (EC 1.3.1.9), encoded by WP_038615941.1.
- Acyl carrier protein + ATP + Hexadecanoate (n-C16:0) => AMP + Palmitoyl-ACP (n-C16:0ACP) + Diphosphate in the cytosol. Acyl-[acyl-carrier-protein] synthetase  (n-C16:0) (EC 6.2.1.20), encoded by WP_038622478.1.
- H2O + Palmitoyl-ACP (n-C16:0ACP) => Acyl carrier protein + H+ + Hexadecanoate (n-C16:0) in the cytosol. Fatty-acyl-ACP hydrolase (EC 3.1.2.14), encoded by WP_038621981.1.
- Acyl carrier protein + ATP + Hexadecenoate (n-C16:1) => AMP + Cis-hexadec-9-enoyl-[acyl-carrier protein] (n-C16:1) + Diphosphate in the cytosol. Acyl-[acyl-carrier-protein] synthetase  (n-C16:1), encoded by WP_038622478.1.
- H2O + Cis-hexadec-9-enoyl-[acyl-carrier protein] (n-C16:1) => Acyl carrier protein + H+ + Hexadecenoate (n-C16:1) in the cytosol. Fatty-acyl-ACP hydrolase (EC 3.1.2.14), encoded by WP_038621981.1.
- Acyl carrier protein + ATP + Octadecenoate (n-C18:1) => AMP + Cis-octadec-11-enoyl-[acyl-carrier protein] (n-C18:1) + Diphosphate in the cytosol. Acyl-[acyl-carrier-protein] synthetase  (n-C18:1), encoded by WP_038622478.1.
- Acyl carrier protein + ATP + Octadecanoate (n-C18:0) => AMP + Octadecanoyl-ACP (n-C18:0ACP) + Diphosphate in the cytosol. Acyl-[acyl-carrier-protein] synthetase  (n-C18:0) (EC 6.2.1.20), encoded by WP_038622478.1.
- Acyl carrier protein + ATP + Dodecanoate (n-C12:0) => AMP + Dodecanoyl-ACP (n-C12:0ACP) + Diphosphate in the cytosol. Acyl-[acyl-carrier-protein] synthetase  (n-C12:0) (EC 6.2.1.), encoded by WP_038622478.1.
- Dodecanoyl-ACP (n-C12:0ACP) + H2O => Acyl carrier protein + Dodecanoate (n-C12:0) + H+ in the cytosol. Fatty-acyl-ACP hydrolase (EC 3.1.2.21), encoded by WP_038621981.1.
- Acyl carrier protein + ATP + Decanoate (n-C10:0) => AMP + Decanoyl-ACP (n-C10:0ACP) + Diphosphate in the cytosol. Acyl-[acyl-carrier-protein] synthetase  (n-C10:0) (EC 6.2.1.20), encoded by WP_038622478.1.
- Decanoyl-ACP (n-C10:0ACP) + H2O => Acyl carrier protein + Decanoate (n-C10:0) + H+ in the cytosol. Fatty-acyl-ACP hydrolase (EC 3.1.2.21), encoded by WP_038621981.1.
- Acyl carrier protein + ATP + Octanoate (n-C8:0) => AMP + Octanoyl-ACP (n-C8:0ACP) + Diphosphate in the cytosol. Acyl-[acyl-carrier-protein] synthetase  (n-C8:0) (EC 6.2.1.), encoded by WP_038622478.1.
- H2O + Octanoyl-ACP (n-C8:0ACP) => Acyl carrier protein + H+ + Octanoate (n-C8:0) in the cytosol. Fatty-acyl-ACP hydrolase (EC 3.1.2.21), encoded by WP_038621981.1.
- H2O + Cis-tetradec-7-enoyl-[acyl-carrier protein] (n-C14:1) => Acyl carrier protein + H+ + Tetradecenoate (n-C14:1) in the cytosol. Fatty-acyl-ACP hydrolase (EC 3.1.2.14), encoded by WP_038621981.1.
- Trans-Dec-2-enoyl-[acyl-carrier protein] <=> Cis-dec-3-enoyl-[acyl-carrier protein] (n-C10:1) in the cytosol. Trans-2-decenoyl-ACP isomerase, encoded by WP_038615078.1 or WP_038620316.1.
- Cis-dec-3-enoyl-[acyl-carrier protein] (n-C10:1) + H+ + Malonyl-[acyl-carrier protein] => 3-oxo-cis-dodec-5-enoyl-[acyl-carrier protein] + Acyl carrier protein + CO2 in the cytosol. 3-oxoacyl-[acyl-carrier-protein] synthase (n-C12:1) (EC 2.3.1.41), encoded by WP_038615081.1 or WP_038616151.1 or WP_038616849.1 or WP_038624917.1.
- 3-oxo-cis-dodec-5-enoyl-[acyl-carrier protein] + H+ + NADPH => (R)-3-hydroxy-cis-dodec-5-enoyl-[acyl-carrier protein] + NADP+ in the cytosol. 3-oxoacyl-[acyl-carrier-protein] reductase (n-C12:1) (EC 1.1.1.100), encoded by WP_038615464.1 or WP_038616853.1 or WP_038618360.1 or WP_038622320.1 or WP_038622870.1.
- (R)-3-hydroxy-cis-dodec-5-enoyl-[acyl-carrier protein] => H2O + Trans-3-cis-5-dodecenoyl-[acyl-carrier protein] in the cytosol. 3-hydroxyacyl-[acyl-carrier-protein] dehydratase (n-C12:1) (EC 4.2.1.61), encoded by WP_038615078.1 or WP_038620316.1.
- H+ + NADH + Trans-3-cis-5-dodecenoyl-[acyl-carrier protein] => Cis-dodec-5-enoyl-[acyl-carrier protein] (n-C12:1) + NAD+ in the cytosol. Enoyl-[acyl-carrier-protein] reductase (NADH) (n-C12:1) (EC 1.3.1.9), encoded by WP_038615941.1.
- Cis-dodec-5-enoyl-[acyl-carrier protein] (n-C12:1) + H+ + Malonyl-[acyl-carrier protein] => 3-oxo-cis-myristol-7-eoyl-[acyl-carrier protein] + Acyl carrier protein + CO2 in the cytosol. 3-oxoacyl-[acyl-carrier-protein] synthase (n-C14:1) (EC 2.3.1.41), encoded by WP_038615081.1 or WP_038616151.1 or WP_038616849.1 or WP_038624917.1.
- 3-oxo-cis-myristol-7-eoyl-[acyl-carrier protein] + H+ + NADPH => (R)-3-hydroxy-cis-myristol-7-eoyl-[acyl-carrier protein] + NADP+ in the cytosol. 3-oxoacyl-[acyl-carrier-protein] reductase (n-C14:1) (EC 1.1.1.100), encoded by WP_038615464.1 or WP_038616853.1 or WP_038618360.1 or WP_038622320.1 or WP_038622870.1.
- (R)-3-hydroxy-cis-myristol-7-eoyl-[acyl-carrier protein] => H2O + Trans-3-cis-7-myristoleoyl-[acyl-carrier protein] in the cytosol. 3-hydroxyacyl-[acyl-carrier-protein] dehydratase (n-C14:1) (EC 4.2.1.61), encoded by WP_038615078.1 or WP_038620316.1.
- H+ + NADH + Trans-3-cis-7-myristoleoyl-[acyl-carrier protein] => NAD+ + Cis-tetradec-7-enoyl-[acyl-carrier protein] (n-C14:1) in the cytosol. Enoyl-[acyl-carrier-protein] reductase (NADH) (n-C14:1) (EC 1.3.1.9), encoded by WP_038615941.1.
- 2 D-Alanine + ATP <=> ADP + D-Alanyl-D-alanine + H+ + Phosphate in the cytosol. D-alanine-D-alanine ligase (reversible) (EC 6.3.2.4), encoded by WP_038621177.1.
- D-Alanyl-D-alanine + ATP + UDP-N-acetylmuramoyl-L-alanyl-D-gamma-glutamyl-meso-2,6-diaminopimelate => ADP + H+ + Phosphate + UDP-N-acetylmuramoyl-L-alanyl-D-glutamyl-meso-2,6-diaminopimeloyl-D-alanyl-D-alanine in the cytosol. UDP-N-acetylmuramoyl-L-alanyl-D-glutamyl-meso-2,6-diaminopimeloyl-D-alanyl-D-alanine synthetase (EC 6.3.2.10), encoded by WP_038621187.1.
- Undecaprenyl phosphate + UDP-N-acetylmuramoyl-L-alanyl-D-glutamyl-meso-2,6-diaminopimeloyl-D-alanyl-D-alanine => Undecaprenyl-diphospho-N-acetylmuramoyl-L-alanyl-D-glutamyl-meso-2,6-diaminopimeloyl-D-alanyl-D-alanine + UMP in the cytosol. Phospho-N-acetylmuramoyl-pentapeptide-transferase (meso-2,6-diaminopimelate) (EC 2.7.8.13), encoded by WP_038621185.1.
- UDP-N-acetyl-D-glucosamine + Undecaprenyl-diphospho-N-acetylmuramoyl-L-alanyl-D-glutamyl-meso-2,6-diaminopimeloyl-D-alanyl-D-alanine => H+ + Undecaprenyl-diphospho-N-acetylmuramoyl-(N-acetylglucosamine)-L-ala-D-glu-meso-2,6-diaminopimeloyl-D-ala-D-ala + UDP in the cytosol. UDP-N-acetylglucosamine-N-acetylmuramyl-(pentapeptide)pyrophosphoryl-undecaprenol N-acetylglucosamine transferase (EC 2.4.1.227), encoded by WP_038621181.1.
- Undecaprenyl-diphospho-N-acetylmuramoyl-(N-acetylglucosamine)-L-ala-D-glu-meso-2,6-diaminopimeloyl-D-ala-D-ala [cytosol] <=> Undecaprenyl-diphospho-N-acetylmuramoyl-(N-acetylglucosamine)-L-ala-D-glu-meso-2,6-diaminopimeloyl-D-ala-D-ala [extracellular space]. PBP substrate translocator, no gene assigned.
- Ethanolamine => Acetaldehyde + Ammonium in the cytosol. Ethanolamine ammonia-lyase (EC 4.3.1.7), no gene assigned.
- ATP [cytosol] + CoA [cytosol] + Decanoate (n-C10:0) [periplasm] + H+ [periplasm] => AMP [cytosol] + Decanoyl-CoA (n-C10:0CoA) [cytosol] + H+ [cytosol] + Diphosphate [cytosol]. Fatty-acid-CoA ligase (decanoate transport via vectoral Co-A coupling), encoded by WP_038617334.1 or WP_038617813.1 or WP_038624837.1.
- Decanoyl-CoA (n-C10:0CoA) + H2O => CoA + Decanoate (n-C10:0) + H+ in the cytosol. Fatty-acid-CoA thioesterase (decanoate) (EC 3.1.2.2), encoded by WP_038619912.1.
- ATP [cytosol] + CoA [cytosol] + Dodecanoate (n-C12:0) [periplasm] + H+ [periplasm] => AMP [cytosol] + Dodecanoyl-CoA (n-C12:0CoA) [cytosol] + H+ [cytosol] + Diphosphate [cytosol]. Fatty-acid-CoA ligase (dodecanoate transport via vectoral Co-A coupling), encoded by WP_038617334.1 or WP_038617813.1 or WP_038624837.1.
- Dodecanoyl-CoA (n-C12:0CoA) + H2O => CoA + Dodecanoate (n-C12:0) + H+ in the cytosol. Fatty-acid-CoA thioesterase (dodecanoate) (EC 3.1.2.2), encoded by WP_038619912.1.
- ATP [cytosol] + CoA [cytosol] + H+ [periplasm] + Tetradecanoate (n-C14:0) [periplasm] => AMP [cytosol] + H+ [cytosol] + Diphosphate [cytosol] + Tetradecanoyl-CoA (n-C14:0CoA) [cytosol]. Fatty-acid-CoA ligase (tetradecanoate transport via vectoral Co-A coupling), encoded by WP_038617334.1 or WP_038617813.1 or WP_038624837.1.
- H2O + Tetradecanoyl-CoA (n-C14:0CoA) => CoA + H+ + Tetradecanoate (n-C14:0) in the cytosol. Fatty-acid-CoA thioesterase (tetradecanoate) (EC 3.1.2.2), encoded by WP_038619912.1 or WP_038620476.1.
- ATP [cytosol] + CoA [cytosol] + H+ [periplasm] + Tetradecenoate (n-C14:1) [periplasm] => AMP [cytosol] + H+ [cytosol] + Diphosphate [cytosol] + Tetradecenoyl-CoA (n-C14:1CoA) [cytosol]. Fatty-acid-CoA ligase (tetradecenoate transport via vectoral Co-A coupling), encoded by WP_038617334.1 or WP_038617813.1 or WP_038624837.1.
- H2O + Tetradecenoyl-CoA (n-C14:1CoA) => CoA + H+ + Tetradecenoate (n-C14:1) in the cytosol. Fatty-acid-CoA thioesterase (tetradecenoate), encoded by WP_038619912.1.
- ATP [cytosol] + CoA [cytosol] + H+ [periplasm] + Hexadecanoate (n-C16:0) [periplasm] => AMP [cytosol] + H+ [cytosol] + Palmitoyl-CoA (n-C16:0CoA) [cytosol] + Diphosphate [cytosol]. Fatty-acid-CoA ligase (hexadecanoate transport via vectoral Co-A coupling), encoded by WP_038617334.1 or WP_038617813.1 or WP_038624837.1.
- H2O + Palmitoyl-CoA (n-C16:0CoA) => CoA + H+ + Hexadecanoate (n-C16:0) in the cytosol. Fatty-acid-CoA thioesterase (hexadecanoate) (EC 3.1.2.22), encoded by WP_038619912.1 or WP_038620476.1.
- ATP [cytosol] + CoA [cytosol] + H+ [periplasm] + Hexadecenoate (n-C16:1) [periplasm] => AMP [cytosol] + H+ [cytosol] + Hexadecenoyl-CoA (n-C16:1CoA) [cytosol] + Diphosphate [cytosol]. Fatty-acid-CoA ligase (hexadecenoate transport via vectoral Co-A coupling), encoded by WP_038617334.1 or WP_038617813.1 or WP_038624837.1.
- H2O + Hexadecenoyl-CoA (n-C16:1CoA) => CoA + H+ + Hexadecenoate (n-C16:1) in the cytosol. Fatty-acid-CoA thioesterase (hexadecenoate), encoded by WP_038619912.1 or WP_038620476.1.
- ATP [cytosol] + CoA [cytosol] + H+ [periplasm] + Octadecanoate (n-C18:0) [periplasm] => AMP [cytosol] + H+ [cytosol] + Diphosphate [cytosol] + Stearoyl-CoA (n-C18:0CoA) [cytosol]. Fatty-acid-CoA ligase (octadecanoate transport via vectoral Co-A coupling), encoded by WP_038617334.1 or WP_038617813.1 or WP_038624837.1.
- H2O + Stearoyl-CoA (n-C18:0CoA) => CoA + H+ + Octadecanoate (n-C18:0) in the cytosol. Fatty-acid-CoA thioesterase (octadecanoate) (EC 3.1.2.2), encoded by WP_038619912.1.
- ATP [cytosol] + CoA [cytosol] + H+ [periplasm] + Octadecenoate (n-C18:1) [periplasm] => AMP [cytosol] + H+ [cytosol] + Octadecenoyl-CoA (n-C18:1CoA) [cytosol] + Diphosphate [cytosol]. Fatty-acid-CoA ligase (octadecenoate transport via vectoral Co-A coupling), encoded by WP_038617334.1 or WP_038617813.1 or WP_038624837.1.
- H2O + Octadecenoyl-CoA (n-C18:1CoA) => CoA + H+ + Octadecenoate (n-C18:1) in the cytosol. Fatty-acid-CoA thioesterase (octadecenoate), encoded by WP_038619912.1.
- ATP [cytosol] + CoA [cytosol] + H+ [periplasm] + Hexanoate (n-C6:0) [periplasm] => AMP [cytosol] + H+ [cytosol] + Hexanoyl-CoA (n-C6:0CoA) [cytosol] + Diphosphate [cytosol]. Fatty-acid-CoA ligase (hexanoate transport via vectoral Co-A coupling), encoded by WP_038617334.1 or WP_038617813.1 or WP_038624837.1.
- H2O + Hexanoyl-CoA (n-C6:0CoA) => CoA + H+ + Hexanoate (n-C6:0) in the cytosol. Fatty-acid-CoA thioesterase (hexanoate), encoded by WP_038619912.1.
- ATP [cytosol] + CoA [cytosol] + H+ [periplasm] + Octanoate (n-C8:0) [periplasm] => AMP [cytosol] + H+ [cytosol] + Octanoyl-CoA (n-C8:0CoA) [cytosol] + Diphosphate [cytosol]. Fatty-acid-CoA ligase (octanoate transport via vectoral Co-A coupling), encoded by WP_038617334.1 or WP_038617813.1 or WP_038624837.1.
- H2O + Octanoyl-CoA (n-C8:0CoA) => CoA + H+ + Octanoate (n-C8:0) in the cytosol. Fatty-acid-CoA thioesterase (octanoate), encoded by WP_038619912.1.
- Acetyl-CoA + D-Glucosamine 1-phosphate => N-Acetyl-D-glucosamine 1-phosphate + CoA + H+ in the cytosol. Glucosamine-1-phosphate N-acetyltransferase (EC 2.3.1.157), encoded by WP_038624923.1.
- N-Acetyl-D-glucosamine 1-phosphate + H+ + UTP => Diphosphate + UDP-N-acetyl-D-glucosamine in the cytosol. UDP-N-acetylglucosamine diphosphorylase (EC 2.7.7.23), encoded by WP_038624923.1.
- Phosphoenolpyruvate + UDP-N-acetyl-D-glucosamine => Phosphate + UDP-N-acetyl-3-O-(1-carboxyvinyl)-D-glucosamine in the cytosol. UDP-N-acetylglucosamine 1-carboxyvinyltransferase (EC 2.5.1.7), encoded by WP_038620841.1.
- H+ + NADPH + UDP-N-acetyl-3-O-(1-carboxyvinyl)-D-glucosamine => NADP+ + UDP-N-acetylmuramate in the cytosol. UDP-N-acetylenolpyruvoylglucosamine reductase (EC 1.3.1.98), encoded by WP_038623689.1.
- L-Alanine + ATP + UDP-N-acetylmuramate => ADP + H+ + Phosphate + UDP-N-acetylmuramoyl-L-alanine in the cytosol. UDP-N-acetylmuramoyl-L-alanine synthetase (EC 6.3.2.8), encoded by WP_038621179.1.
- ATP + D-Glutamate + UDP-N-acetylmuramoyl-L-alanine => ADP + H+ + Phosphate + UDP-N-acetylmuramoyl-L-alanyl-D-glutamate in the cytosol. UDP-N-acetylmuramoyl-L-alanyl-D-glutamate synthetase (EC 6.3.2.9), encoded by WP_038623554.1.
- Meso-2,6-Diaminoheptanedioate + ATP + UDP-N-acetylmuramoyl-L-alanyl-D-glutamate => ADP + H+ + Phosphate + UDP-N-acetylmuramoyl-L-alanyl-D-gamma-glutamyl-meso-2,6-diaminopimelate in the cytosol. UDP-N-acetylmuramoyl-L-alanyl-D-glutamyl-meso-2,6-diaminopimelate synthetase (EC 6.3.2.13), encoded by WP_038621189.1.
- D-Glucose 1-phosphate + H+ + UTP => Diphosphate + UDPglucose in the cytosol. UTP-glucose-1-phosphate uridylyltransferase (irreversible) (EC 2.7.7.9), encoded by WP_038617086.1.
- H2O + 2 NAD+ + UDPglucose => 3 H+ + 2 NADH + UDP-D-glucuronate in the cytosol. UDPglucose 6-dehydrogenase (EC 1.1.1.22), encoded by WP_038618903.1.
- D-Fructose 6-phosphate + L-Glutamine => D-Glucosamine 6-phosphate + L-Glutamate in the cytosol. Glutamine-fructose-6-phosphate transaminase (EC 2.6.1.16), encoded by WP_038615142.1 or WP_038622975.1.
- D-Glucosamine 1-phosphate <=> D-Glucosamine 6-phosphate in the cytosol. Phosphoglucosamine mutase (EC 5.4.2.10), encoded by WP_038617352.1 or WP_038618613.1.
- GDP + H+ + D-Mannose 1-phosphate => GDP-D-mannose + Phosphate in the cytosol. Mannose-1-phosphate guanylyltransferase (GDP) (EC 2.7.7.22), encoded by WP_038615197.1 or WP_038615800.1.
- GDP-D-mannose + H2O => GDP + H+ + D-Mannose in the cytosol. GDP-mannose mannosyl hydrolase, no gene assigned.
- H2O + Two disacharide linked murein units, pentapeptide crosslinked tetrapeptide (A2pm->D-ala) (middle of chain) => D-Alanine + Two disacharide linked murein units, tetrapeptide corsslinked tetrapeptide (A2pm->D-ala) (middle of chain) in the extracellular space. Murein D,D-carboxypeptidase (murein5px4p) (periplasm) (EC 3.4.16.4), encoded by WP_038615016.1.
- H2O + Three disacharide linked murein units (pentapeptide crosslinked tetrapeptide (A2pm->D-ala) tetrapeptide corsslinked tetrapeptide (A2pm->D-ala)) (middle of chain) => D-Alanine + Three disacharide linked murein units (tetrapeptide crosslinked tetrapeptide (A2pm->D-ala) & tetrapeptide corsslinked tetrapeptide (A2pm->D-ala)) (middle of chain) in the extracellular space. Murein D,D-carboxypeptidase (murein5px4px4p) (periplasm) (EC 3.4.16.4), encoded by WP_038615016.1.
- H2O + Two linked disacharide pentapeptide murein units (uncrosslinked, middle of chain) => D-Alanine + Two linked disacharide pentapeptide and tetrapeptide murein units (uncrosslinked, middle of chain) in the extracellular space. Murein D,D-carboxypeptidase (murein5p5p) (periplasm) (EC 3.4.16.4), encoded by WP_038615016.1.
- H2O + Two linked disacharide pentapeptide and tetrapeptide murein units (uncrosslinked, middle of chain) => D-Alanine + Two linked disacharide tetrapeptide murein units (uncrosslinked, middle of chain) in the extracellular space. Murein D,D-carboxypeptidase (murein5p4p) (periplasm) (EC 3.4.16.4), encoded by WP_038615016.1.
- H2O + Two linked disacharide pentapeptide and tripeptide murein units (uncrosslinked, middle of chain) => D-Alanine + Two linked disacharide tetrapeptide and tripeptide murein units (uncrosslinked, middle of chain) in the extracellular space. Murein D,D-carboxypeptidase (murein5p3p) (periplasm) (EC 3.4.16.4), encoded by WP_038615016.1.
- H2O + 1D-myo-Inositol 1-phosphate => Myo-Inositol + Phosphate in the cytosol. Myo-inositol 1-phosphatase (EC 3.1.3.25), encoded by WP_038615594.1 or WP_038620815.1.
- H2O + 0.02 Phosphatidylethanolamine (ecoli) => H+ + 0.36 Hexadecanoate (n-C16:0) + 0.07 Hexadecenoate (n-C16:1) + 0.5 Octadecenoate (n-C18:1) + 0.02 Tetradecanoate (n-C14:0) + 0.05 Tetradecenoate (n-C14:1) + 0.02 Acyl-glycerophosphoethanolamine (E.coli) in the cytosol. Phosphlipase A (phosphatidylethanolamine), encoded by WP_038616279.1.
- H2O + 0.02 Acyl-glycerophosphoethanolamine (E.coli) => Sn-Glycero-3-phosphoethanolamine + H+ + 0.36 Hexadecanoate (n-C16:0) + 0.07 Hexadecenoate (n-C16:1) + 0.5 Octadecenoate (n-C18:1) + 0.02 Tetradecanoate (n-C14:0) + 0.05 Tetradecenoate (n-C14:1) in the cytosol. Lysophospholipase L (acyl-glycerophosphoethanolamine), no gene assigned.
- DTDP-4-dehydro-6-deoxy-L-mannose + H+ + NADPH => DTDP-L-rhamnose + NADP+ in the cytosol. DTDP-4-dehydrorhamnose reductase (EC 1.1.1.133), encoded by WP_038615199.1.
- H2O + Undecaprenyl diphosphate => H+ + Phosphate + Undecaprenyl phosphate in the cytosol. Undecaprenyl-diphosphatase, encoded by WP_038619345.1 or WP_038625049.1.

Subsystem: Cell Envelope Biosynthesis